Organism: Saimiri boliviensis boliviensis. Proteins placed by automatic annotation (unreviewed entries).

Member: cholesterol 7alpha-monooxygenase (EC 1.14.14.23). Genes: CYP7A1 (A0A2K6SPD9)
  cholesterol + reduced [NADPH--hemoprotein reductase] + O2 = 7alpha-hydroxycholesterol + oxidized [NADPH--hemoprotein reductase] + H2O + H(+) [RHEA:21812]

Pathway: bile acid biosynthesis (lipid metabolism) in Saimiri boliviensis boliviensis.
